Organism: Pipa carvalhoi. Proteins placed by automatic annotation (unreviewed entries).

Sub-pathway: 5-aminolevulinate from glycine
Step 1 of 1: 5-aminolevulinate synthase (EC 2.3.1.37). Genes: G5DZ81, G5E0R1
  succinyl-CoA + glycine + H(+) = 5-aminolevulinate + CO2 + CoA [RHEA:12921]

Not placed at a step:
Other members. Genes: G5E0X7

Pathway: protoporphyrin-IX biosynthesis (porphyrin-containing compound metabolism) in Pipa carvalhoi.
